Organism: Marinobacter oulmenensis. Proteins placed by automatic annotation (unreviewed entries).

Member: enoyl-[acyl-carrier-protein] reductase (NADH) (EC 1.3.1.9). Genes: HNR38_001098 (A0A840UHJ6)
  a 2,3-saturated acyl-[ACP] + NAD(+) = a (2E)-enoyl-[ACP] + NADH + H(+) [RHEA:10240]
Member: beta-ketoacyl-[acyl-carrier-protein] synthase III (EC 2.3.1.180). Genes: fabH (HNR38_000982, A0A840UB72)
  malonyl-[ACP] + acetyl-CoA + H(+) = 3-oxobutanoyl-[ACP] + CO2 + CoA [RHEA:12080]
Member: 3-hydroxyacyl-[acyl-carrier-protein] dehydratase (EC 4.2.1.59). Genes: HNR38_000473 (A0A840UC02)
  a (3R)-hydroxyacyl-[ACP] = a (2E)-enoyl-[ACP] + H2O [RHEA:13097]
Member: 3-oxoacyl-[acyl-carrier-protein] reductase (EC 1.1.1.100). Genes: HNR38_002876 (A0A840UJ89)
  a (3R)-hydroxyacyl-[ACP] + NADP(+) = a 3-oxoacyl-[ACP] + NADPH + H(+) [RHEA:17397]
Member: beta-ketoacyl-[acyl-carrier-protein] synthase I (EC 2.3.1.41). Genes: HNR38_000472 (A0A840U2S8)
  a fatty acyl-[ACP] + malonyl-[ACP] + H(+) = a 3-oxoacyl-[ACP] + holo-[ACP] + CO2 [RHEA:22836]
  (3Z)-decenoyl-[ACP] + malonyl-[ACP] + H(+) = 3-oxo-(5Z)-dodecenoyl-[ACP] + holo-[ACP] + CO2 [RHEA:54940]
Member: beta-ketoacyl-[acyl-carrier-protein] synthase I (EC 2.3.1.41); beta-ketoacyl-[acyl-carrier-protein] synthase II (EC 2.3.1.179). Genes: HNR38_002878 (A0A840UNF7)
  a fatty acyl-[ACP] + malonyl-[ACP] + H(+) = a 3-oxoacyl-[ACP] + holo-[ACP] + CO2 [RHEA:22836]
  (9Z)-hexadecenoyl-[ACP] + malonyl-[ACP] + H(+) = 3-oxo-(11Z)-octadecenoyl-[ACP] + holo-[ACP] + CO2 [RHEA:55040]
Other members. Genes: HNR38_000741 (A0A840U556), acpP (HNR38_000727, A0A840UCQ9), HNR38_000296 (A0A840UG79), HNR38_000738 (A0A840UGH2), acpP (HNR38_002877, A0A840UMR2)

Pathway: fatty acid biosynthesis (lipid metabolism) in Marinobacter oulmenensis.
